Terpenoid backbone biosynthesis in Paeniclostridium sordellii UMC178
Subsystem of AGORA2 Paeniclostridium sordellii UMC178, a genome-scale metabolic model of Paeniclostridium sordellii UMC178, version 2.01. It holds 15 reactions and 11 genes.
Reactions are grouped by the subsystem they have in other AGORA2 strains.

- Dehydrosqualene + 3 FAD => 4,4-Diaponeurosporene + 3 FADH2 in the cytoplasm. Dehydrosqualene desaturase (EC 1.14.99.-) (EC 1.3.8.2), encoded by Paeniclostridium_sordellii_UMC178__.RAST.CDS.3395.
- Glyceraldehyde 3-phosphate + H+ + Pyruvate => CO2 + 1-deoxy-D-xylulose 5-phosphate in the cytoplasm. 1-deoxy-D-xylulose 5-phosphate synthase (EC 4.1.3.37), encoded by Paeniclostridium_sordellii_UMC178__.RAST.CDS.3312 or Paeniclostridium_sordellii_UMC178__.RAST.CDS.2071.
- 1-deoxy-D-xylulose 5-phosphate + H+ + NADPH <=> 2-C-methyl-D-erythritol 4-phosphate + NADP+ in the cytoplasm. 1-deoxy-D-xylulose reductoisomerase, reversible (EC 1.1.1.267), encoded by Paeniclostridium_sordellii_UMC178__.RAST.CDS.2359.
- 2-C-methyl-D-erythritol 4-phosphate + CTP + H+ => 4-(cytidine 5-diphospho)-2-C-methyl-D-erythritol + Diphosphate in the cytoplasm. 2-C-methyl-D-erythritol 4-phosphate cytidylyltransferase (EC 2.7.7.60), encoded by Paeniclostridium_sordellii_UMC178__.RAST.CDS.1847.
- 4-(cytidine 5-diphospho)-2-C-methyl-D-erythritol + ATP => 2-phospho-4-(cytidine 5-diphospho)-2-C-methyl-D-erythritol + ADP + H+ in the cytoplasm. 4-(cytidine 5-diphospho)-2-C-methyl-D-erythritol kinase (EC 2.7.1.148), encoded by Paeniclostridium_sordellii_UMC178__.RAST.CDS.3422.
- 2-phospho-4-(cytidine 5-diphospho)-2-C-methyl-D-erythritol => 2-C-methyl-D-erythritol 2,4-cyclodiphosphate + CMP in the cytoplasm. 2-C-methyl-D-erythritol 2,4-cyclodiphosphate synthase (EC 4.6.1.12), encoded by Paeniclostridium_sordellii_UMC178__.RAST.CDS.1848.
- 2-C-methyl-D-erythritol 2,4-cyclodiphosphate + NADH => 1-hydroxy-2-methyl-2-(E)-butenyl 4-diphosphate + H2O + NAD+ in the cytoplasm. 2C-methyl-D-erythritol 2,4 cyclodiphosphate dehydratase (EC 1.17.7.1), encoded by Paeniclostridium_sordellii_UMC178__.RAST.CDS.2361.
- 1-hydroxy-2-methyl-2-(E)-butenyl 4-diphosphate + H+ + NADH => Dimethylallyl diphosphate + H2O + NAD+ in the cytoplasm. 1-hydroxy-2-methyl-2-(E)-butenyl 4-diphosphate reductase (dmpp) (EC 1.17.1.2), encoded by Paeniclostridium_sordellii_UMC178__.RAST.CDS.1503.
- 1-hydroxy-2-methyl-2-(E)-butenyl 4-diphosphate + H+ + NADPH <=> Dimethylallyl diphosphate + H2O + NADP+ in the cytoplasm. 4-hydroxy-3-methylbut-2-enyl diphosphate reductase (NADP), reversible (EC 1.17.1.2), encoded by Paeniclostridium_sordellii_UMC178__.RAST.CDS.1503.
- 1-hydroxy-2-methyl-2-(E)-butenyl 4-diphosphate + H+ + NADH => H2O + Isopentenyl diphosphate + NAD+ in the cytoplasm. 1-hydroxy-2-methyl-2-(E)-butenyl 4-diphosphate reductase (ipdp) (EC 1.17.1.2), encoded by Paeniclostridium_sordellii_UMC178__.RAST.CDS.1503.
- 2-trans,6-trans,10-trans-geranylgeranyl diphosphate(3-) + Isopentenyl diphosphate => all-trans-Pentaprenyl diphosphate + Diphosphate in the cytoplasm. geranylgeranyltranstransferase (EC 2.5.1.81), encoded by Paeniclostridium_sordellii_UMC178__.RAST.CDS.2886 or Paeniclostridium_sordellii_UMC178__.RAST.CDS.2809.
- Isopentenyl diphosphate + all-trans-Pentaprenyl diphosphate => all-trans-Hexaprenyl diphosphate + Diphosphate in the cytoplasm. trans-pentaprenyltranstransferase (EC 2.5.1.90), encoded by Paeniclostridium_sordellii_UMC178__.RAST.CDS.2809 or Paeniclostridium_sordellii_UMC178__.RAST.CDS.2886.
- all-trans-Hexaprenyl diphosphate + Isopentenyl diphosphate => all-trans-Heptaprenyl diphosphate + Diphosphate in the cytoplasm. trans-hexaprenyltranstransferase (EC 2.5.1.30), encoded by unknown gene and (Paeniclostridium_sordellii_UMC178__.RAST.CDS.2886 or Paeniclostridium_sordellii_UMC178__.RAST.CDS.2809).
- all-trans-Heptaprenyl diphosphate + Isopentenyl diphosphate => all-trans-Octaprenyl diphosphate + Diphosphate in the cytoplasm. all-trans-Heptaprenyltransferase (EC 2.5.1.90), no gene assigned.
- 1-hydroxy-2-methyl-2-(E)-butenyl 4-diphosphate + H+ + NADPH => H2O + Isopentenyl diphosphate + NADP+ in the cytoplasm. isopentenyl-diphosphateNAD(P)+ oxidoreductase (EC 1.17.1.2), encoded by Paeniclostridium_sordellii_UMC178__.RAST.CDS.1503.